Target: Ankhd1
Organism: Mus musculus (translated from human by orthology)
Evidence: text mining, prediction, high-throughput screens or automatic expansion of pathway diagrams; not curated as such by hand
Identifier: E9PUR0

Text-mined or predicted regulation:
1. E2f4 (Transcription factor E2F4) regulates transcription of Ankhd1 [HTRIdb, PAZAR, DoRothEA confidence D; PMID 17531812]
2. Transcription factors without a cited paper, each regulates transcription of Ankhd1: Cebpz, Hoxa9, Snapc4, Sox2, Srebf1, Usf2 [ReMap, DoRothEA confidence D]; Ets1, Mitf, Stat1, Tfap2c [PAZAR, DoRothEA confidence D]; Fos, Nfya, Nfyb, Sp1, Sp2 [ENCODE-proximal]; Irf3 [ENCODE-proximal, ReMap, DoRothEA confidence D]